Galactose metabolism in Streptococcus rubneri

Class: Carbohydrate metabolism. Proteins placed by automatic annotation (unreviewed entries).

Member: galactokinase (EC 2.7.1.6). Genes: galK (E5S68_01640, A0A4Z1DZJ5)
  alpha-D-galactose + ATP = alpha-D-galactose 1-phosphate + ADP + H(+) [RHEA:13553]
Member: UDP-glucose--hexose-1-phosphate uridylyltransferase (EC 2.7.7.12). Genes: galT (E5S68_01645, A0A4Z1DT83)
  alpha-D-galactose 1-phosphate + UDP-alpha-D-glucose = alpha-D-glucose 1-phosphate + UDP-alpha-D-galactose [RHEA:13989]
Member: UDP-glucose 4-epimerase (EC 5.1.3.2). Genes: galE (E5S68_01650, A0A4Z1DSU3)
  UDP-alpha-D-glucose = UDP-alpha-D-galactose [RHEA:22168]
